Polypeptide chain elongation in Mesobacillus boroniphilus JCM 21738

Class: Protein biosynthesis. Proteins placed by automatic annotation (unreviewed entries).

Other members. Genes: efp (JCM21738_2048, W4RM94)
